L-homocysteine biosynthesis in Paraburkholderia silviterrae

Class: Amino-acid biosynthesis. Proteins placed by automatic annotation (unreviewed entries).

Sub-pathway: L-homocysteine from S-adenosyl-L-homocysteine
Step 1 of 1: adenosylhomocysteinase (EC 3.13.2.1). Genes: ahcY (EYW47_33355, A0A4R5M127)
  S-adenosyl-L-homocysteine + H2O = L-homocysteine + adenosine [RHEA:21708]
